Arachidonic acid metabolism - Astyanax mexicanus (Mexican tetra)
KEGG pathway amex00590
Organism: Astyanax mexicanus (Mexican tetra) (Eukaryotes > Animals > Fishes > Characiformes)
The steps and any description are KEGG's general ones. This genome's genes are matched to them by orthology.
Class: Metabolism > Lipid metabolism

Reactions
* Phosphatidylcholine <=> Arachidonate. Phosphatidylcholine + H2O <=> 1-Acyl-sn-glycero-3-phosphocholine + Arachidonate (R01317, EC 3.1.1.4). Catalysed by secretory phospholipase A2: proca1 (103023370), 103024514, pla2g1b (103028136), 103028503, pla2g12a (103033792), 103036138, pla2g10 (103040974), pla2g12b (107197129); phospholipase B1, membrane-associated: 103028594, si:dkey-177p2.18 (111189852), 111191226; cytosolic phospholipase A2: pla2g4f.1 (103030644), pla2g4ab (103034242), pla2g4aa (103034573); calcium-independent phospholipase A2: pla2g6 (103024703); HRAS-like suppressor 3: 103037815, 103047652.
* Arachidonate => Prostaglandin G2. Arachidonate + 2 Oxygen <=> Prostaglandin G2 (R01590, EC 1.14.99.1). Catalysed by prostaglandin-endoperoxide synthase 1: ptgs1 (103025268); prostaglandin-endoperoxide synthase 2: ptgs2a (103032345), ptgs2b (103034574).
* Prostaglandin G2 => Prostaglandin H2. Prostaglandin H2 + Acceptor + H2O <=> Prostaglandin G2 + Reduced acceptor (R00073, EC 1.14.99.1). Catalysed by prostaglandin-endoperoxide synthase 1: ptgs1; prostaglandin-endoperoxide synthase 2: ptgs2a, ptgs2b.
* Prostaglandin F2alpha => 15-Keto-prostaglandin F2alpha. Prostaglandin F2alpha + NAD+ <=> 15-Keto-prostaglandin F2alpha + NADH + H+ (R02683, EC 1.1.1.141). Catalysed by 15-hydroxyprostaglandin dehydrogenase (NAD): zgc:56585 (103022606), hpgd (103025346).
* Prostaglandin H2 <=> Prostaglandin E2 (R02265, EC 5.3.99.3). Catalysed by microsomal prostaglandin-E synthase 1: ptges (103045893); cytosolic prostaglandin-E synthase: ptges3b (103024258), ptges3a (103037656).
* Prostaglandin E2 => (5Z,13E)-11alpha-Hydroxy-9,15-dioxoprost-5,13-dienoate. Prostaglandin E2 + NAD+ <=> (5Z,13E)-11alpha-Hydroxy-9,15-dioxoprost-5,13-dienoate + NADH + H+ (R02580, EC 1.1.1.141). Catalysed by 15-hydroxyprostaglandin dehydrogenase (NAD): zgc:56585, hpgd.
* (5Z,13E)-11alpha-Hydroxy-9,15-dioxoprost-5,13-dienoate => (5Z)-11alpha-Hydroxy-9,15-dioxoprostanoate. (5Z)-11alpha-Hydroxy-9,15-dioxoprostanoate + NAD+ <=> (5Z,13E)-11alpha-Hydroxy-9,15-dioxoprost-5,13-dienoate + NADH + H+ (R04556, EC 1.3.1.48). Catalysed by prostaglandin reductase 3: 103045873; prostaglandin reductase 2: ptgr2 (103044633).
* (5Z,13E)-11alpha-Hydroxy-9,15-dioxoprost-5,13-dienoate => (5Z)-11alpha-Hydroxy-9,15-dioxoprostanoate. (5Z)-11alpha-Hydroxy-9,15-dioxoprostanoate + NADP+ <=> (5Z,13E)-11alpha-Hydroxy-9,15-dioxoprost-5,13-dienoate + NADPH + H+ (R04557, EC 1.3.1.48). Catalysed by prostaglandin reductase 3: 103045873; prostaglandin reductase 2: ptgr2.
* Prostaglandin E2 => Prostaglandin F2alpha. Prostaglandin F2alpha + NADP+ <=> Prostaglandin E2 + NADPH + H+ (R02581, EC 1.1.1.184, 1.1.1.189). Catalysed by carbonyl reductase 1: cbr1 (103025086), 103044035.
* Prostaglandin H2 <=> Prostaglandin D2 (R02266, EC 5.3.99.2). Catalysed by prostaglandin-H2 D-isomerase: ptgdsb.1 (103023737), zgc:153704 (103024938), ptgdsa (103033485), 103034887, 125805764.
* Prostaglandin H2 <=> Prostaglandin I2 (R02267, EC 5.3.99.4). Catalysed by prostacyclin synthase: 103027408, ptgis (103041888).
* Prostaglandin H2 <=> Thromboxane A2 (R02268, EC 5.3.99.5). Catalysed by thromboxane-A synthase: tbxas1 (103045961).
* Prostaglandin H2 => Prostaglandin F2alpha. Thioredoxin + Prostaglandin H2 <=> Thioredoxin disulfide + Prostaglandin F2alpha (R09506, EC 1.11.1.20). Catalysed by prostamide/prostaglandin F2alpha synthase: prxl2b (103027709).
* Arachidonate => 15(S)-HPETE. Arachidonate + Oxygen <=> 15(S)-HPETE (R01593, EC 1.13.11.33). Catalysed by arachidonate 15-lipoxygenase (second type) / 8-lipoxygenase (S-type): 103026959, 103036852, 111190674.
* 15(S)-HPETE => (15S)-15-Hydroxy-5,8,11-cis-13-trans-eicosatetraenoate. 2 Glutathione + 15(S)-HPETE <=> Glutathione disulfide + (15S)-15-Hydroxy-5,8,11-cis-13-trans-eicosatetraenoate + H2O (R07035, EC 1.11.1.12). Catalysed by phospholipid-hydroperoxide glutathione peroxidase: gpx4b (103026361), gpx4a (103047294).
* 15(S)-HPETE <=> 15H-11,12-EETA (R07042, EC 1.14.14.1). Catalysed by cytochrome P450 family 2 subfamily J: 103037239.
* 15H-11,12-EETA => 11,12,15-THETA. 15H-11,12-EETA + H2O <=> 11,12,15-THETA (R07044, EC 1.14.14.1). Catalysed by cytochrome P450 family 2 subfamily J: 103037239.
* 15(S)-HPETE <=> 11H-14,15-EETA (R07043, EC 1.14.14.1). Catalysed by cytochrome P450 family 2 subfamily J: 103037239.
* 11H-14,15-EETA => 11,14,15-THETA. 11H-14,15-EETA + H2O <=> 11,14,15-THETA (R07045, EC 1.14.14.1). Catalysed by cytochrome P450 family 2 subfamily J: 103037239.
* Arachidonate => 5(S)-HPETE. Arachidonate + Oxygen <=> 5(S)-HPETE (R01595, EC 1.13.11.34). Catalysed by arachidonate 5-lipoxygenase: alox5a (103035394).
* 5(S)-HPETE => Leukotriene A4. 5(S)-HPETE <=> Leukotriene A4 + H2O (R03058, EC 1.13.11.34). Catalysed by arachidonate 5-lipoxygenase: alox5a.
* Leukotriene A4 => Leukotriene B4. Leukotriene A4 + H2O <=> Leukotriene B4 (R03057, EC 3.3.2.6). Catalysed by leukotriene-A4 hydrolase: lta4h (103025317).
* Leukotriene B4 => 12-Keto-leukotriene B4. Leukotriene B4 + NAD+ <=> 12-Keto-leukotriene B4 + H+ + NADH (R03863, EC 1.3.1.48). Catalysed by prostaglandin reductase 3: 103045873; prostaglandin reductase 2: ptgr2.
* Leukotriene B4 => 12-Keto-leukotriene B4. Leukotriene B4 + NADP+ <=> 12-Keto-leukotriene B4 + H+ + NADPH (R03864, EC 1.3.1.48). Catalysed by prostaglandin reductase 3: 103045873; prostaglandin reductase 2: ptgr2.
* Leukotriene A4 => Leukotriene C4. Leukotriene A4 + Glutathione <=> Leukotriene C4 (R03059, EC 4.4.1.20). Catalysed by leukotriene-C4 synthase: ltc4s (103033591).
* Leukotriene C4 => Leukotriene D4. Leukotriene C4 + H2O <=> Leukotriene D4 + L-Glutamate (R09875, EC 3.4.19.14). Catalysed by gamma-glutamyltranspeptidase / glutathione hydrolase / leukotriene-C4 hydrolase: ggt1b (103029848), ggt5a (103031291), ggt1a (103031919), ggt5b (103046599).
* 5(S)-HPETE => 5(S)-HETE. 2 Glutathione + 5(S)-HPETE <=> Glutathione disulfide + 5(S)-HETE + H2O (R07034, EC 1.11.1.12). Catalysed by phospholipid-hydroperoxide glutathione peroxidase: gpx4b, gpx4a.
* Arachidonate => 12(S)-HPETE. Arachidonate + Oxygen <=> 12(S)-HPETE (R01596, EC 1.13.11.31). Catalysed by arachidonate 12-lipoxygenase: alox12 (103037595).
* 12(S)-HPETE => 12(S)-HETE. 2 Glutathione + 12(S)-HPETE <=> Glutathione disulfide + 12(S)-HETE + H2O (R13043, EC 1.11.1.12). Catalysed by phospholipid-hydroperoxide glutathione peroxidase: gpx4b, gpx4a.
* Arachidonate => 20-HETE. Arachidonate + [Reduced NADPH---hemoprotein reductase] + Oxygen <=> 20-HETE + [Oxidized NADPH---hemoprotein reductase] + H2O (R07041, EC 1.14.14.80). Catalysed by long-chain fatty acid omega-monooxygenase: cyp2u1 (103032979).
* Arachidonate => 19(S)-HETE. Arachidonate + [Reduced NADPH---hemoprotein reductase] + Oxygen <=> 19(S)-HETE + [Oxidized NADPH---hemoprotein reductase] + H2O (R07046, EC 1.14.14.1, 1.14.14.80). Catalysed by cytochrome P450 family 2 subfamily J: 103037239; long-chain fatty acid omega-monooxygenase: cyp2u1.
* Arachidonate => 14,15-EET. Arachidonate + Oxygen + NADPH + H+ <=> 14,15-EET + NADP+ + H2O (R07048, EC 1.14.14.1). Catalysed by cytochrome P450 family 2 subfamily J: 103037239.
* 14,15-EET => 14,15-DHET. 14,15-EET + H2O <=> 14,15-DHET (R07108, EC 3.3.2.10). Catalysed by soluble epoxide hydrolase / lipid-phosphate phosphatase: ephx2 (103037948).
* Arachidonate => 11,12-EET. Arachidonate + Oxygen + NADPH + H+ <=> 11,12-EET + NADP+ + H2O (R07050, EC 1.14.14.1). Catalysed by cytochrome P450 family 2 subfamily J: 103037239.
* 11,12-EET => 11,12-DHET. 11,12-EET + H2O <=> 11,12-DHET (R07109, EC 3.3.2.10). Catalysed by soluble epoxide hydrolase / lipid-phosphate phosphatase: ephx2.
* Arachidonate => 8,9-EET. Arachidonate + Oxygen + NADPH + H+ <=> 8,9-EET + NADP+ + H2O (R07051, EC 1.14.14.1). Catalysed by cytochrome P450 family 2 subfamily J: 103037239.
* 8,9-EET => 8,9-DHET. 8,9-EET + H2O <=> 8,9-DHET (R07110, EC 3.3.2.10). Catalysed by soluble epoxide hydrolase / lipid-phosphate phosphatase: ephx2.
* Arachidonate => 5,6-EET. Arachidonate + Oxygen + NADPH + H+ <=> 5,6-EET + NADP+ + H2O (R07052, EC 1.14.14.1). Catalysed by cytochrome P450 family 2 subfamily J: 103037239.
* 5,6-EET => 5,6-DHET. 5,6-EET + H2O <=> 5,6-DHET (R07111, EC 3.3.2.10). Catalysed by soluble epoxide hydrolase / lipid-phosphate phosphatase: ephx2.
* Arachidonate => 8(S)-HPETE. Arachidonate + Oxygen <=> 8(S)-HPETE (R07053, EC 1.13.11.-). Catalysed by arachidonate 15-lipoxygenase (second type) / 8-lipoxygenase (S-type): 103026959, 103036852, 111190674.
